Lipid IV(A) biosynthesis in Aquabacterium lacunae

Class: Glycolipid biosynthesis. Proteins placed by automatic annotation (unreviewed entries).

Sub-pathway: lipid IV(A) from (3R)-3-hydroxytetradecanoyl-[acyl-carrier-protein] and UDP-N-acetyl-alpha-D-glucosamine
Step 1 of 6: acyl-[acyl-carrier-protein]--UDP-N-acetylglucosamine O-acyltransferase (EC 2.3.1.129). Genes: lpxA (EYS42_04410, A0A4Q9H4S0)
  a (3R)-hydroxyacyl-[ACP] + UDP-N-acetyl-alpha-D-glucosamine = a UDP-3-O-[(3R)-3-hydroxyacyl]-N-acetyl-alpha-D-glucosamine + holo-[ACP] [RHEA:67812]
Step 2 of 6: UDP-3-O-acyl-N-acetylglucosamine deacetylase (EC 3.5.1.108). Genes: lpxC (EYS42_08230, A0A4Q9GYB7)
  a UDP-3-O-[(3R)-3-hydroxyacyl]-N-acetyl-alpha-D-glucosamine + H2O = a UDP-3-O-[(3R)-3-hydroxyacyl]-alpha-D-glucosamine + acetate [RHEA:67816]
Step 4 of 6: UDP-2,3-diacylglucosamine diphosphatase (EC 3.6.1.54). Genes: lpxH (EYS42_13950, A0A4Q9H288)
  UDP-2-N,3-O-bis[(3R)-3-hydroxytetradecanoyl]-alpha-D-glucosamine + H2O = 2-N,3-O-bis[(3R)-3-hydroxytetradecanoyl]-alpha-D-glucosaminyl 1-phosphate + UMP + 2 H(+) [RHEA:25213]
Step 6 of 6: tetraacyldisaccharide 4'-kinase (EC 2.7.1.130). Genes: lpxK (EYS42_04120, A0A4V2JFS5)
  a lipid A disaccharide + ATP = a lipid IVA + ADP + H(+) [RHEA:67840]
